Protoheme degradation in Pteropus vampyrus

Class: Porphyrin-containing compound metabolism. Proteins placed by automatic annotation (unreviewed entries).

Member: biliverdin reductase (EC 1.3.1.24). Genes: BLVRA (A0A6P3RXP8)
  (4Z,15Z)-bilirubin IXalpha + NADP(+) = biliverdin IXalpha + NADPH + H(+) [RHEA:15793]
  (4Z,15Z)-bilirubin IXalpha + NAD(+) = biliverdin IXalpha + NADH + H(+) [RHEA:15797]
